Amino sugar and nucleotide sugar metabolism - Mycolicibacterium psychrotolerans
KEGG pathway mpsc00520
Organism: Mycolicibacterium psychrotolerans (Prokaryotes > Bacteria > Actinomycetota > Mycolicibacterium)
Derived from the reference map by orthology, which does not show that the pathway is active here.
Class: Metabolism > Glycan biosynthesis and metabolism

UDP-MurNAc biosynthesis, Fru-6P => UDP-MurNAc (module M00995, complete in this genome):
1) D-Fructose 6-phosphate => D-Glucosamine 6-phosphate. L-Glutamine + D-Fructose 6-phosphate <=> L-Glutamate + D-Glucosamine 6-phosphate (R00768, EC 2.6.1.16). Catalysed by glutamine---fructose-6-phosphate transaminase (isomerizing): glmS (MPSYJ_52560).
2) D-Glucosamine 6-phosphate <=> alpha-D-Glucosamine 1-phosphate. alpha-D-Glucosamine 1-phosphate <=> D-Glucosamine 6-phosphate (R02060, EC 5.4.2.10). Catalysed by phosphoglucosamine mutase: glmM (MPSYJ_52640).
3) alpha-D-Glucosamine 1-phosphate => N-Acetyl-alpha-D-glucosamine 1-phosphate. Acetyl-CoA + alpha-D-Glucosamine 1-phosphate <=> CoA + N-Acetyl-alpha-D-glucosamine 1-phosphate (R05332, EC 2.3.1.157). Catalysed by bifunctional UDP-N-acetylglucosamine pyrophosphorylase / glucosamine-1-phosphate N-acetyltransferase: glmU (MPSYJ_20640).
4) N-Acetyl-alpha-D-glucosamine 1-phosphate => UDP-N-acetyl-alpha-D-glucosamine. UTP + N-Acetyl-alpha-D-glucosamine 1-phosphate <=> Diphosphate + UDP-N-acetyl-alpha-D-glucosamine (R00416, EC 2.7.7.23). Catalysed by bifunctional UDP-N-acetylglucosamine pyrophosphorylase / glucosamine-1-phosphate N-acetyltransferase: glmU.
5) UDP-N-acetyl-alpha-D-glucosamine => UDP-N-acetyl-3-(1-carboxyvinyl)-D-glucosamine. Phosphoenolpyruvate + UDP-N-acetyl-alpha-D-glucosamine <=> UDP-N-acetyl-3-(1-carboxyvinyl)-D-glucosamine + Orthophosphate (R00660, EC 2.5.1.7). Catalysed by UDP-N-acetylglucosamine 1-carboxyvinyltransferase: murA (MPSYJ_25090).
6) UDP-N-acetyl-3-(1-carboxyvinyl)-D-glucosamine => UDP-N-acetylmuramate. UDP-N-acetylmuramate + NAD+ <=> UDP-N-acetyl-3-(1-carboxyvinyl)-D-glucosamine + NADH + H+ (R03191, EC 1.3.1.98). Catalysed by UDP-N-acetylmuramate dehydrogenase: murB (MPSYJ_02590). Alternatively: UDP-N-acetylmuramate + NADP+ <=> UDP-N-acetyl-3-(1-carboxyvinyl)-D-glucosamine + NADPH + H+ (R03192, EC 1.3.1.98). Catalysed by UDP-N-acetylmuramate dehydrogenase: murB.

UDP-Glc biosynthesis, Glc => UDP-Glc (module M00549, complete in this genome):
1) alpha-D-Glucose => alpha-D-Glucose 6-phosphate. ATP + alpha-D-Glucose <=> ADP + alpha-D-Glucose 6-phosphate (R01786, EC 2.7.1.2). Catalysed by glucokinase: MPSYJ_54230. Alternatively: Polyphosphate + alpha-D-Glucose <=> Polyphosphate + alpha-D-Glucose 6-phosphate (R02189, EC 2.7.1.63). Catalysed by polyphosphate glucokinase: MPSYJ_42210.
2) alpha-D-Glucose 6-phosphate <=> D-Glucose 1-phosphate. D-Glucose 1-phosphate <=> alpha-D-Glucose 6-phosphate (R00959, EC 5.4.2.2). Catalysed by phosphoglucomutase: pgm (MPSYJ_46770).
3) D-Glucose 1-phosphate <=> UDP-glucose. UTP + D-Glucose 1-phosphate <=> Diphosphate + UDP-glucose (R00289, EC 2.7.7.9). Catalysed by UTP--glucose-1-phosphate uridylyltransferase: galU (MPSYJ_20200).

GDP-Man biosynthesis, Fru-6P => GDP-Man (module M01000, complete in this genome):
1) D-Fructose 6-phosphate <=> D-Mannose 6-phosphate. D-Mannose 6-phosphate <=> D-Fructose 6-phosphate (R00772, EC 5.3.1.8). Catalysed by mannose-6-phosphate isomerase: manA (MPSYJ_49620).
2) D-Mannose 6-phosphate <=> D-Mannose 1-phosphate (R01818, EC 5.4.2.8). Catalysed by phosphomannomutase: manB (MPSYJ_49640), MPSYJ_51120.
3) D-Mannose 1-phosphate <=> GDP-mannose. GTP + D-Mannose 1-phosphate <=> Diphosphate + GDP-mannose (R00885, EC 2.7.7.13). Catalysed by mannose-1-phosphate guanylyltransferase: MPSYJ_49720.

UDP-Galf biosynthesis, UDP-Glc => UDP-Galf (module M01004, complete in this genome):
1) UDP-glucose <=> UDP-alpha-D-galactose (R00291, EC 5.1.3.2). Catalysed by UDP-glucose 4-epimerase: MPSYJ_02420, MPSYJ_05220, MPSYJ_15070, MPSYJ_30720, MPSYJ_44290, MPSYJ_50210.
2) UDP-alpha-D-galactose <=> UDP-alpha-D-galactofuranose (R00505, EC 5.4.99.9). Catalysed by UDP-galactopyranose mutase: glf (MPSYJ_12290).

Further reactions:
- UDP-glucose => UDP-glucuronate. UDP-glucose + H2O + 2 NAD+ <=> UDP-glucuronate + 2 NADH + 2 H+ (R00286, EC 1.1.1.22). Catalysed by UDPglucose 6-dehydrogenase: MPSYJ_04830, ugd (MPSYJ_37130).
- D-Glucosamine 6-phosphate => D-Fructose 6-phosphate. D-Glucosamine 6-phosphate + H2O <=> D-Fructose 6-phosphate + Ammonia (R00765, EC 3.5.99.6). Catalysed by glucosamine-6-phosphate deaminase: nagB (MPSYJ_05010).
- N-Acetyl-D-glucosamine 6-phosphate => D-Glucosamine 6-phosphate. N-Acetyl-D-glucosamine 6-phosphate + H2O <=> D-Glucosamine 6-phosphate + Acetate (R02059, EC 3.5.1.25). Catalysed by N-acetylglucosamine-6-phosphate deacetylase: nagA (MPSYJ_05000).
- N-Acetyl-D-glucosamine => N-Acetyl-D-glucosamine 6-phosphate. Protein N(pi)-phospho-L-histidine + N-Acetyl-D-glucosamine <=> Protein histidine + N-Acetyl-D-glucosamine 6-phosphate (R05199, EC 2.7.1.193). Catalysed by sugar PTS system EIIA component: MPSYJ_05020; N-acetylglucosamine PTS system EIICBA or EIICB component: MPSYJ_05030.
- D-Glucosaminide => D-Glucosamine. D-Glucosamine + D-Glucosaminide <=> D-Glucosaminide + H2O (R01966, EC 3.2.1.165). Catalysed by exo-1,4-beta-D-glucosaminidase: MPSYJ_35140.
- Chitobiose => N-Acetyl-D-glucosamine. Chitobiose + H2O <=> 2 N-Acetyl-D-glucosamine (R00022, EC 3.2.1.52). Catalysed by beta-N-acetylhexosaminidase: MPSYJ_06320.
- N-Acetylmuramate => N-Acetylmuramic acid 6-phosphate. N-Acetylmuramate + Protein N(pi)-phospho-L-histidine <=> N-Acetylmuramic acid 6-phosphate + Protein histidine (R08559, EC 2.7.1.192). Catalysed by sugar PTS system EIIA component: MPSYJ_05020.
- alpha-D-Glucose 6-phosphate <=> beta-D-Fructose 6-phosphate (R02740, EC 5.3.1.9). Catalysed by glucose-6-phosphate isomerase: pgi (MPSYJ_19730).
- alpha-D-Glucose 6-phosphate <=> D-Fructose 6-phosphate (R13199, EC 5.3.1.9). Catalysed by glucose-6-phosphate isomerase: pgi.
- D-Glucose 1-phosphate <=> ADP-glucose. ATP + D-Glucose 1-phosphate <=> Diphosphate + ADP-glucose (R00948, EC 2.7.7.27). Catalysed by glucose-1-phosphate adenylyltransferase: glgC_1 (MPSYJ_23640), glgC_2 (MPSYJ_46690).
- UDP-L-arabinose <=> UDP-L-arabinofuranose (R09009, EC 5.4.99.9). Catalysed by UDP-galactopyranose mutase: glf.
- GDP-L-fucose <=> GDP-4-dehydro-6-deoxy-D-mannose. GDP-L-fucose + NADP+ <=> GDP-4-dehydro-6-deoxy-D-mannose + NADPH + H+ (R05692, EC 1.1.1.271). Catalysed by GDP-L-fucose synthase: epiA (MPSYJ_49930).
- D-Fructose => D-Fructose 6-phosphate. ATP + D-Fructose <=> ADP + D-Fructose 6-phosphate (R00760, EC 2.7.1.4). Catalysed by fructokinase: MPSYJ_13440, MPSYJ_19470.
- D-Glucose => alpha-D-Glucose 6-phosphate. Protein N(pi)-phospho-L-histidine + D-Glucose <=> Protein histidine + alpha-D-Glucose 6-phosphate (R02738, EC 2.7.1.199). Catalysed by sugar PTS system EIIA component: MPSYJ_05020.

Other genes on the map:
- gmdA (MPSYJ_49940): GDP-mannose 4,6-dehydratase [K01711; EC 4.2.1.47]

Modules complete in this genome:
- UDP-Glc biosynthesis, Glc => UDP-Glc (M00549)
- UDP-GlcNAc biosynthesis, prokaryotes, Fru-6P => UDP-GlcNAc (M00909)
- UDP-MurNAc biosynthesis, Fru-6P => UDP-MurNAc (M00995)
- UDP-Galf biosynthesis, UDP-Glc => UDP-Galf (M01004)
- GDP-Man biosynthesis, Fru-6P => GDP-Man (M01000)
